Organism: Mus musculus
Source: Rat Genome Database disease ontology annotations
Evidence codes: ISO sequence orthology

Genes annotated directly (2):
- Ankk1 (ankyrin repeat and kinase domain containing 1): ISO PMID:22728571
- Slc6a4 (solute carrier family 6 (neurotransmitter transporter, serotonin), member 4): susceptibility, ISO PMID:26609890

Disease: alexithymia
An agnosia that is a deficiency in understanding, processing, or describing emotions.
Identifier: DOID:0060131
Parent terms: is a agnosia
